MapMan bin: Vesicle trafficking > ER export trafficking > vesicle tethering > TRAPP-I tethering complex > component TRAPPC1/BET5
Species: Lonicera japonica
Database: MapMan bin assignment (PLAZA 5.0)
Identifier: 22.1.3.1.1
Parent bin: Vesicle trafficking > ER export trafficking > vesicle tethering > TRAPP-I tethering complex

Genes assigned to this bin (2):
- Lj1A1007T60
- Lj3C917T6
